# Acarbose and validamycin biosynthesis - Streptomyces tubercidicus
KEGG pathway stud00525
Organism: Streptomyces tubercidicus (Prokaryotes > Bacteria > Actinomycetota > Streptomyces)
Derived from the reference map by orthology, which does not show that the pathway is active here.
Class: Metabolism > Biosynthesis of other secondary metabolites

[Reactions]
* Acarbose => Acarbose 7IV-phosphate. ATP + Acarbose <=> ADP + Acarbose 7IV-phosphate (R11184, EC 2.7.1.187). Catalysed by acarbose 7IV-phosphotransferase: STRTU_001011.
* D-Glucose 1-phosphate => dTDP-glucose. dTTP + D-Glucose 1-phosphate <=> Diphosphate + dTDP-glucose (R02328, EC 2.7.7.24). Catalysed by glucose-1-phosphate thymidylyltransferase: rfbA (STRTU_005100), STRTU_006753.
* dTDP-glucose => dTDP-4-oxo-6-deoxy-D-glucose. dTDP-glucose <=> dTDP-4-oxo-6-deoxy-D-glucose + H2O (R06513, EC 4.2.1.46). Catalysed by dTDP-glucose 4,6-dehydratase: rfbB (STRTU_005101), rfbB (STRTU_006754).

[Compounds on the reference map, across all species]
D-Glucose 1-phosphate; dTDP-glucose; dTDP-4-amino-4,6-dideoxy-D-glucose; Acarbose; dTDP-4-oxo-6-deoxy-D-glucose; Validamycin A; 2-epi-5-epi-Valiolone; 2-epi-5-epi-Valiolone 7-phosphate; 5-epi-Valiolone 7-phosphate; 5-epi-Valiolone; 2-Keto-5-epi-valiolone; Valienone; Valienone 7-phosphate; Salbostatin; Cetoniacytone A; Validoxylamine A; alpha-D-Sedoheptulopyranose 7-phosphate; Acarbose 7IV-phosphate; 5-epi-Valiolol 7-phosphate; 1-epi-Valienol 7-phosphate; 1,7-Diphospho-1-epi-valienol; NDP-1-epi-valienol 7-phosphate; dTDP-acarviose-7-phosphate; 1-epi-Valienol 1-phosphate; NDP-1-epi-valienol; Salbostatin 6'-phosphate; Validamine 7-phosphate; Validone 7-phosphate; Validoxylamine A 7'-phosphate; 2-Amino-5-epi-valiolone; 2-Aminovalienone; Cetoniacytone B; Validamycin B; Valienol 1-phosphate; GDP-valienol; Valienol 7-phosphate

[Related pathways]
* Pentose phosphate pathway; Amino sugar and nucleotide sugar metabolism
